One subsystem of 2021364.4 (emmamglass/bacterialvaginosis_interactions), a genome-scale metabolic model of Bifidobacteriaceae bacterium N170: 12 reactions and 10 genes.
The model file names no subsystems; reactions are grouped by the subsystem or pathway that their identifiers have in BiGG, VMH, KEGG or MetaCyc, so a group may be only a fragment of its pathway.
Gene identifiers with a prefix, such as gvg:HMPREF0421_20175, appear to be sequence matches in KEGG and can belong to other species.

1. N-Acetyl-D-glucosamine 6-phosphate 2-epimerase, EC 5.1.3.9
   N-Acetyl-D-glucosamine 6-phosphate <-> N-Acetylmannosamine 6-phosphate  (cytosol)
   Genes: gvg:HMPREF0421_20175

2. UDP-N-acetylmuramate:NADP+ oxidoreductase, EC 1.1.1.158, 1.3.1.98
   NADP + UDP-MurNAc <-> NADPH + H+ + UDP-N-acetylglucosamine enolpyruvate  (cytosol)
   Genes: gvh:HMPREF9231_0227

3. UDP-N-acetylmuramate:NADP+ oxidoreductase, EC 1.1.1.158, 1.3.1.98
   NAD + UDP-MurNAc <-> NADH + H+ + UDP-N-acetylglucosamine enolpyruvate  (cytosol)
   Genes: gvh:HMPREF9231_0227

4. Udp-4-Deoxy-4-Formamido-L-Arabinose:Undecaprenyl-Phosphate 4-Deoxy-4-Formamido-L-Arabinosyltransferase, EC 2.4.2.-, 2.7.8.30
   Undecaprenylphosphate + UDP-L-Ara4FN + H+ <-> Undecaprenyl phosphate alpha-L-Ara4FN + UDP  (cytosol)
   Genes: pmai:CF386_11325

5. N-Acetyl-D-glucosamine-6-phosphate amidohydrolase, EC 3.5.1.25
   H2O + N-Acetyl-D-glucosamine 6-phosphate <-> Acetate + D-Glucosamine phosphate  (cytosol)
   Genes: gvh:HMPREF9231_0061

6. Phosphoglucosamine Mutase, EC 5.4.2.10
   D-Glucosamine phosphate <-> D-Glucosamine1-phosphate  (cytosol)
   Genes: gvg:HMPREF0421_20430

7. Glucosamine-1-Phosphate N-Acetyltransferase, EC 2.3.1.157
   Acetyl-CoA + D-Glucosamine1-phosphate -> CoA + H+ + N-Acetyl-D-glucosamine1-phosphate  (cytosol)
   Genes: gvh:HMPREF9231_0599

8. Udp-N-Acetylglucosamine Diphosphorylase, EC 2.7.7.23
   N-Acetyl-D-glucosamine1-phosphate + UTP <-> PPi + UDP-N-acetylglucosamine  (cytosol)
   Genes: gvh:HMPREF9231_0599

9. Phosphoenolpyruvate:Udp-N-Acetyl-D-Glucosamine 1-Carboxyvinyl-Transferase, EC 2.5.1.7
   UDP-N-acetylglucosamine + Phosphoenolpyruvate -> UDP-N-acetylglucosamine enolpyruvate + Phosphate  (cytosol)
   Genes: gvh:HMPREF9231_1225

10. UDP-N-acetyl-D-glucosamine 2-epimerase, EC 5.1.3.14
   UDP-N-acetylglucosamine <-> UDP-N-acetyl-D-mannosamine  (cytosol)

11. D-Glucosamine-6-Phosphate Aminohydrolase (Ketol Isomerizing), EC 3.5.99.6
   H2O + D-Glucosamine phosphate <-> NH3 + 6-O-phosphonato-beta-D-fructofuranose  (cytosol)
   Genes: gvh:HMPREF9231_0060

12. chitobiose N-acetylglucosaminohydrolase, EC 3.2.1.52
   Chitobiose + H2O <-> 2 N-Acetyl-beta-D-glucosamine  (cytosol)
   Genes: acel:acsn021_26320 or gdj:Gdia_1396

Genes: gvg:HMPREF0421_20175, gvh:HMPREF9231_0227, pmai:CF386_11325, gvh:HMPREF9231_0061, gvg:HMPREF0421_20430, gvh:HMPREF9231_0060, acel:acsn021_26320, gdj:Gdia_1396, gvh:HMPREF9231_1225, gvh:HMPREF9231_0599

Subsystem: Amino sugar and nucleotide sugar metabolism